Organism: Fragaria vesca
Source: MapMan bin assignment (PLAZA 5.0)

Genes assigned to this bin (16):
FvH4_1g22080, FvH4_1g26110, FvH4_1g30310, FvH4_2g12660, FvH4_2g36370, FvH4_2g36931, FvH4_2g41400, FvH4_3g03770, FvH4_3g21150, FvH4_4g00270, FvH4_4g00400, FvH4_5g07580, FvH4_5g27020, FvH4_6g40570, FvH4_7g19760, FvH4_7g26150

MapMan bin: Protein modification > phosphorylation > atypical protein kinase (ABC1)
Identifier: 18.4.22
Parent bin: Protein modification > phosphorylation
